Glycolysis in Segatella buccae ATCC 33574

Class: Carbohydrate degradation. Proteins placed by automatic annotation (unreviewed entries).

Sub-pathway: D-glyceraldehyde 3-phosphate and glycerone phosphate from D-glucose
Step 2 of 4: glucose-6-phosphate isomerase (EC 5.3.1.9). Genes: pgi (HMPREF6485_1648, E6K869)
  alpha-D-glucose 6-phosphate = beta-D-fructose 6-phosphate [RHEA:11816]
Step 3 of 4: diphosphate--fructose-6-phosphate 1-phosphotransferase (EC 2.7.1.90). Genes: pfp (HMPREF6485_1768, E6K7C2)
  beta-D-fructose 6-phosphate + diphosphate = beta-D-fructose 1,6-bisphosphate + phosphate + H(+) [RHEA:13613]
Step 3 of 4: 6-phosphofructokinase (EC 2.7.1.11). Genes: pfkA (HMPREF6485_1835, E6K7I8)
  beta-D-fructose 6-phosphate + ATP = beta-D-fructose 1,6-bisphosphate + ADP + H(+) [RHEA:16109]

Sub-pathway: D-glyceraldehyde 3-phosphate from glycerone phosphate
Step 1 of 1: triose-phosphate isomerase (EC 5.3.1.1). Genes: tpiA (HMPREF6485_0070, E6K385)
  D-glyceraldehyde 3-phosphate = dihydroxyacetone phosphate [RHEA:18585]

Sub-pathway: pyruvate from D-glyceraldehyde 3-phosphate
Step 2 of 5: phosphoglycerate kinase (EC 2.7.2.3). Genes: pgk (HMPREF6485_1883, E6K8E7)
  (2R)-3-phosphoglycerate + ATP = (2R)-3-phospho-glyceroyl phosphate + ADP [RHEA:14801]
Step 3 of 5: phosphoglycerate mutase (2,3-diphosphoglycerate-dependent) (EC 5.4.2.11); phosphoglycerate mutase (2,3-diphosphoglycerate-independent) (EC 5.4.2.12). Genes: gpmI (HMPREF6485_0443, E6K437), gpm (HMPREF6485_0709, E6K570)
  (2R)-2-phosphoglycerate = (2R)-3-phosphoglycerate [RHEA:15901]
Step 4 of 5: phosphopyruvate hydratase (EC 4.2.1.11). Genes: eno (HMPREF6485_0091, E6K3A6)
  (2R)-2-phosphoglycerate = phosphoenolpyruvate + H2O [RHEA:10164]
Step 5 of 5: pyruvate kinase (EC 2.7.1.40). Genes: pyk (HMPREF6485_2537, E6KAB0)
  pyruvate + ATP = phosphoenolpyruvate + ADP + H(+) [RHEA:18157]
